One subsystem of AGORA2 Acinetobacter haemolyticus ATCC 19194, a genome-scale metabolic model of Acinetobacter haemolyticus ATCC 19194, version 2.01: 24 reactions and 33 genes.

- 5 Methyltetrahydropteroyltri L glutamate + S-Adenosyl-L-homocysteine + proton ⇌ S-Adenosyl-L-methionine + Tetrahydropteroyltri L glutamate in the cytosol. Methyltransferase (EC 2.1.1.-), encoded by HMPREF0015_RS01650 or DS737_RS15290 [WP_004637464.1]. MetaNetX MNXR29256.
- 3 S-Adenosyl-L-methionine ⇌ 3 5-Methylthioadenosine + 4 proton + Nicotianamine in the cytosol. S-adenosyl-L-methionine:S-adenosyl-L-methionine 3-amino-3-carboxypropyltransferase, encoded by HMPREF0015_RS01895.
- S-Adenosyl-L-homocysteine + Water ⇌ Adenosine + L-homocysteine in the cytosol. Adenosylhomocysteinase (EC 3.3.1.1), encoded by (HMPREF0015_RS06510 or ahcY [WP_004638491.1]) or (WP_004639825.1 or HMPREF0015_RS00335 or WP_004637127.1). MetaNetX MNXR578.
- O-Acetyl-L-homoserine + Reduced thioredoxin + thiosulfate(2-) ⇌ Acetate + proton + L-homocysteine + Sulfite + Oxidized thioredoxin in the cytosol. O-Acetyl-L-homoserine acetate-lyase (EC 2.5.1.49), encoded by HMPREF0015_RS08370 or HMPREF0015_RS14935. MetaNetX MNXR93985.
- O-Acetyl-L-serine + Reduced thioredoxin + thiosulfate(2-) ⇌ Acetate + L-cysteine + proton + Sulfite + Oxidized thioredoxin in the cytosol. cysteine synthase (Thiosulfate) (EC 2.5.1.47), encoded by HMPREF0015_RS01895. MetaNetX MNXR82091.
- L-cysteine + Water → Hydrogen sulfide + Ammonium + Pyruvate in the cytosol. Cysteine Desulfhydrase (EC 4.4.1.1), encoded by HMPREF0015_RS14160 or WP_004641078.1. MetaNetX MNXR82085.
- O-Acetyl-L-homoserine + Hydrogen sulfide → Acetate + proton + L-homocysteine in the cytosol. O-acetylhomoserine (thiol)-lyase (EC 2.5.1.49), encoded by 707232.3.1591.peg or 707232.3.205.peg. MetaNetX MNXR30666.
- L-homocysteine + L-serine → L-cystathionine + Water in the cytosol. Cystathionine Beta-Synthase (EC 4.2.1.22), encoded by 707232.3.1922_5.peg or 707232.3.2324_7.peg. Rhea 10115; KEGG R01290; MetaNetX MNXR97019.
- L-cystathionine + Water → L-homocysteine + Ammonium + Pyruvate in the cytosol. cystathionine b-lyase (EC 4.4.1.8), encoded by 707232.3.1394_18.peg. MetaNetX MNXR93712.
- 5-Methyltetrahydrofolate + L-homocysteine → proton + L-methionine + 5,6,7,8-Tetrahydrofolate in the cytosol. Methionine Synthase (EC 2.1.1.13), encoded by 707232.3.894.peg. Rhea 11175; KEGG R00946; MetaNetX MNXR101481.
- ATP + Water + L-methionine → S-Adenosyl-L-methionine + hydrogenphosphate + Diphosphate in the cytosol. Methionine Adenosyltransferase (EC 2.5.1.6), encoded by HMPREF0015_RS07705. Rhea 21083; KEGG R00177; MetaNetX MNXR101407.
- L-Methionine Sulfoxide + Reduced thioredoxin ⇌ Water + L-methionine + Oxidized thioredoxin in the cytosol. L-methionine-S-oxide reductase, reversible (EC 1.8.4.13, 1.8.4.14), encoded by HMPREF0015_RS03365. MetaNetX MNXR83306.
- 5 Methyltetrahydropteroyltri L glutamate + L-homocysteine → L-methionine + Tetrahydropteroyltri L glutamate in the cytosol. 5 methyltetrahydropteroyltriglutamate homocysteine S methyltransferase (EC 2.1.1.14), encoded by 707232.3.1875_18.peg. MetaNetX MNXR7613.
- 3-Sulfolactate ⇌ proton + Pyruvate + Sulfite in the cytosol. 3-sulfolactate bisulfite-lyase, encoded by gloA [WP_004639634.1] or HMPREF0015_RS10380.
- 3-mercaptopyruvate + Sulfite → Pyruvate + thiosulfate(2-) in the cytosol. 3-Mercaptopyruvate:Cyanide Sulfurtransferase (EC 2.8.1.2), encoded by HMPREF0015_RS07650. Rhea 21743; KEGG R03105.
- O-Acetyl-L-serine + Hydrogen sulfide → Acetate + L-cysteine + proton in the cytosol. cysteine synthase (EC 2.5.1.47), encoded by 707232.3.1922_5.peg or 707232.3.2324_7.peg. MetaNetX MNXR30965.
- Hydrogen sulfide + O-Succinyl-L-homoserine → proton + L-homocysteine + Succinate in the cytosol. O-succinylhomoserine lyase (H2S), irreversible (EC 4.2.99.9), encoded by HMPREF0015_RS08370 or DS737_RS08525 [WP_004639100.1] or HMPREF0015_RS14935. MetaNetX MNXR32404.
- S-Adenosyl-L-homocysteine + Water ⇌ Adenine + S-Ribosyl-L-homocysteine in the cytosol. S-adenosylhomocysteine nucleosidase reversible (EC 3.2.2.9), encoded by (HMPREF0015_RS04585 or HMPREF0015_RS01210) and (HMPREF0015_RS01210 or HMPREF0015_RS04585). MetaNetX MNXR579.
- Acetyl-CoA + L-homoserine ⇌ O-Acetyl-L-homoserine + Coenzyme A in the cytosol. homoserine O-trans-acetylase (EC 2.3.1.31), encoded by 707232.3.1320.peg. MetaNetX MNXR3046.
- hydrogen cyanide + 3-mercaptopyruvate → proton + Pyruvate + thiocyanate in the cytosol. 3-Mercaptopyruvate Sulfurtransferase (EC 2.8.1.2), encoded by HMPREF0015_RS07650. KEGG R03106; MetaNetX MNXR101422.
- Phosphoadenosine phosphosulfate + Reduced thioredoxin → 2 proton + adenosine 3,5-bismonophosphate(4-) + Sulfite + Oxidized thioredoxin in the cytosol. RE3009C, encoded by HMPREF0015_RS12695 and HMPREF0015_RS12695. MetaNetX MNXR83571.
- Acetyl-CoA + L-serine → O-Acetyl-L-serine + Coenzyme A in the cytosol. Serine acetyltransferase (EC 2.3.1.30), encoded by 707232.3.1827_3.peg or 707232.3.429_1.peg. MetaNetX MNXR4808.
- 2-keto-4-methylthiobutyrate + L-glutamate → 2-Oxoglutarate + L-methionine in the cytosol. 2-keto-4-methylthiobutyrate transamination (EC 2.6.1.5, 2.6.1.57), encoded by HMPREF0015_RS15600. KEGG R07396; MetaNetX MNXR95923.
- L-serine → Ammonium + Pyruvate in the cytosol. L-Serine Ammonia-Lyase Ec:4.3.1.17, encoded by HMPREF0015_RS09890 and HMPREF0015_RS09890. MetaNetX MNXR84190.

Genes: HMPREF0015_RS01650, DS737_RS15290, HMPREF0015_RS06510, ahcY, WP_004639825.1, HMPREF0015_RS00335, WP_004637127.1, HMPREF0015_RS04585, HMPREF0015_RS01210, 707232.3.1591.peg, 707232.3.205.peg, HMPREF0015_RS08370, HMPREF0015_RS14935, HMPREF0015_RS01895, HMPREF0015_RS14160, WP_004641078.1, 707232.3.1922_5.peg, 707232.3.2324_7.peg, 707232.3.1394_18.peg, HMPREF0015_RS07650, 707232.3.1320.peg, HMPREF0015_RS07705, 707232.3.894.peg, HMPREF0015_RS03365, 707232.3.1875_18.peg, HMPREF0015_RS12695, 707232.3.1827_3.peg, 707232.3.429_1.peg, DS737_RS08525, gloA, HMPREF0015_RS10380, HMPREF0015_RS15600, HMPREF0015_RS09890

Subsystem: Methionine and cysteine metabolism